Organism: Cellulomonas soli. Proteins placed by automatic annotation (unreviewed entries).

Member: UDP-glucose--hexose-1-phosphate uridylyltransferase (EC 2.7.7.12). Genes: galT1 (CSO01_02860, A0A512P8P2)
  alpha-D-galactose 1-phosphate + UDP-alpha-D-glucose = alpha-D-glucose 1-phosphate + UDP-alpha-D-galactose [RHEA:13989]
Member: UDP-glucose 4-epimerase (EC 5.1.3.2). Genes: CSO01_14300 (A0A512PBY5), galE (CSO01_33370, A0A512PHL8)
  UDP-alpha-D-glucose = UDP-alpha-D-galactose [RHEA:22168]

Pathway: galactose metabolism (carbohydrate metabolism) in Cellulomonas soli.
